Organism: Pan troglodytes

Receptors in cell-cell communication lists:
LRP1: listed by ConnectomeDB2025; inferred from the human pair; PMID 14596620

Ligand: SERPINE2